Glycogen biosynthesis in Prochlorococcus marinus str. MIT 9303

Class: Glycan biosynthesis. Proteins placed by automatic annotation (unreviewed entries).

Other members. Genes: glgC (P9303_16851, A2CAB9)
